# Protein modification > glycosylation > O-linked glycosylation > hydroxyproline O-linked glycosylation > arabinosyltransferase (RRA)

Organism: Brassica napus
Source: MapMan bin assignment (PLAZA 5.0)

Genes assigned to this bin (5):
A08p29820, A06p15520, C08p19430, C05p17760, C06p32840

Identifier: 18.1.2.1.4
Parent bin: Protein modification > glycosylation > O-linked glycosylation > hydroxyproline O-linked glycosylation
